MapMan bin: RNA biosynthesis > RNA polymerase II-dependent transcription > transcription initiation > basal transcription factor (TFIIb)
Species: Arabidopsis thaliana
Database: MapMan bin assignment (PLAZA 5.0)
Identifier: 15.3.3.2
Parent bin: RNA biosynthesis > RNA polymerase II-dependent transcription > transcription initiation

Genes assigned to this bin (2):
- TFIIB (transcription factor IIB)
- AT3G10330 (Cyclin-like family protein)
